Cellular respiration > glycolysis > cytosolic glycolysis > phosphofructokinase activities
Lonicera japonica, MapMan bin assignment (PLAZA 5.0)

Identifier: 2.1.1.1
Parent bin: Cellular respiration > glycolysis > cytosolic glycolysis
Child terms with annotated genes: Cellular respiration > glycolysis > cytosolic glycolysis > phosphofructokinase activities > ATP-dependent phosphofructokinase (4); Cellular respiration > glycolysis > cytosolic glycolysis > phosphofructokinase activities > pyrophosphate-dependent phosphofructokinase (3)

Cellular respiration > glycolysis > cytosolic glycolysis > phosphofructokinase activities > ATP-dependent phosphofructokinase (4):
Lj7C669T4, Lj7C697G2, Lj8A47G37, Lj8C567T1

Cellular respiration > glycolysis > cytosolic glycolysis > phosphofructokinase activities > pyrophosphate-dependent phosphofructokinase (3):
Lj1C1236G16, Lj2C264T4, Lj4C3G12
